# Autophagy - other - Ahaetulla prasina (Asian vine snake)
KEGG pathway apri04136
Organism: Ahaetulla prasina (Asian vine snake) (Eukaryotes > Animals > Reptiles > Squamata)
The steps and any description are KEGG's general ones. This genome's genes are matched to them by orthology.
Class: Cellular Processes > Transport and catabolism

## Interactions and regulation (reference wiring, genes placed by orthology)
RPTOR binds MTOR.
MTOR binds MLST8.
The complex of RPTOR + MTOR + MLST8 inhibits the complex of ULK2 + ATG13 + ATG101 by phosphorylation.
The complex of RPTOR + MTOR + MLST8 activates IGBP1.
IGBP1 activates PPP2CB/131192569 [PPP2C].
PPP2CB/131192569 [PPP2C] inhibits the complex of ULK2 + ATG13 + ATG101 by dephosphorylation.
ULK2 activates ATG13.
ATG13 binds ATG101.
PIK3C3 activates 1-Phosphatidyl-D-myo-inositol by phosphorylation.
ATG10 activates ATG12.
ATG5 binds ATG12.
ATG16L1 binds the complex of ATG12 + ATG5.
The complex of ATG16L1 + ATG12 + ATG5 indirectly activates GABARAPL2/GABARAPL1/GABARAP.
ATG4D group (ATG4D, ATG4C, ATG4B, ATG4A) activates GABARAPL2/GABARAPL1/GABARAP.
ATG4D group inhibits the complex of GABARAPL2/GABARAPL1/GABARAP + Phosphatidylethanolamine.
ATG7 activates ATG12 and GABARAPL2/GABARAPL1/GABARAP.

## Genes
PIK3C3 (131192356): phosphatidylinositol 3-kinase catalytic subunit type 3 isoform X1 [K00914; EC 2.7.1.137]
PPP2CB (131191022): serine/threonine-protein phosphatase 2A catalytic subunit beta isoform [K04382; EC 3.1.3.16]
131192569: serine/threonine-protein phosphatase 2A catalytic subunit alpha isoform isoform X1 [K04382; EC 3.1.3.16]
MTOR (131186985): serine/threonine-protein kinase mTOR isoform X1 [K07203; EC 2.7.11.1]
RPTOR (131189501): regulatory associated protein of mTOR [K07204]
MLST8 (131185022): target of rapamycin complex subunit LST8 [K08266]
ULK2 (131188637): serine/threonine-protein kinase ULK2 isoform X1 [K08269; EC 2.7.11.1]
ATG13 (131187464): autophagy-related protein 13 [K08331]
PIK3R4 (131198909): phosphoinositide 3-kinase regulatory subunit 4 [K08333; EC 2.7.11.1]
BECN1 (131198406): beclin [K08334]
ATG12 (131189694): ubiquitin-like protein ATG12 [K08336]
ATG7 (131192530): ubiquitin-like modifier-activating enzyme ATG7 [K08337]
ATG5 (131193980): autophagy-related protein 5 [K08339]
GABARAPL2 (131184443): GABA(A) receptor-associated protein [K08341]
GABARAPL1 (131190016): GABA(A) receptor-associated protein [K08341]
GABARAP (131197157): GABA(A) receptor-associated protein [K08341]
ATG4D (131190919): cysteine protease ATG4 [K08342; EC 3.4.22.-]
ATG4C (131196210): cysteine protease ATG4 [K08342; EC 3.4.22.-]
ATG4B (131200379): cysteine protease ATG4 [K08342; EC 3.4.22.-]
ATG4A (131204909): cysteine protease ATG4 [K08342; EC 3.4.22.-]
IGBP1 (131183856): immunoglobulin-binding protein 1 isoform X1 [K17606]
ATG10 (131191065): ubiquitin-like-conjugating enzyme ATG10 [K17888]
ATG16L1 (131200480): autophagy-related protein 16-1 [K17890]
ATG2A (131186463): autophagy-related protein 2 [K17906]
ATG2B (131187887): autophagy-related protein 2 [K17906]
ATG9B (131196511): autophagy-related protein 9 [K17907]
WIPI2 (131185230): autophagy-related protein 18 [K17908]
WIPI1 (131191861): autophagy-related protein 18 [K17908]
ATG101 (131193064): autophagy-related protein 101 [K19730]
